Organism: Heliorestis acidaminivorans. Proteins placed by automatic annotation (unreviewed entries).

Member. Genes: hypF (F9B85_10825, A0A6I0EPB5)
  C-terminal L-cysteinyl-[HypE protein] + carbamoyl phosphate + ATP + H2O = C-terminal S-carboxamide-L-cysteinyl-[HypE protein] + AMP + phosphate + diphosphate + H(+) [RHEA:55636]

Pathway: [NiFe] hydrogenase maturation (protein modification) in Heliorestis acidaminivorans.
